EMBL GEMs Vibrio xiamenensis CGMCC 1 10228: Purine and Pyrimidine Biosynthesis
Organism: Vibrio xiamenensis CGMCC 1 10228
23 reactions and 26 genes.
The model file names no subsystems; reactions are grouped by the subsystem or pathway that their identifiers have in BiGG, VMH, KEGG or MetaCyc, so a group may be only a fragment of its pathway.

1. Aspartate carbamoyltransferase, EC 2.1.3.2
   L-Aspartate + Carbamoyl phosphate → N-Carbamoyl-L-aspartate + H+ + Phosphate  (cytosol)
   Genes: WP_093274479.1 or (WP_093274477.1 and WP_093274479.1)

2. Dihydroorotase, EC 3.5.2.3
   (S)-Dihydroorotate + H2O ⇌ N-Carbamoyl-L-aspartate + H+  (cytosol)
   Genes: WP_093279064.1

3. CTP synthase (glutamine), EC 6.3.4.2
   ATP + L-Glutamine + H2O + UTP → ADP + CTP + L-Glutamate + 2 H+ + Phosphate  (cytosol)
   Genes: WP_093268066.1

4. Dihydoorotic acid dehydrogenase (quinone8)
   (S)-Dihydroorotate + Ubiquinone-8 → Orotate + Ubiquinol-8  (cytosol)
   Genes: WP_093270794.1

5. Orotate phosphoribosyltransferase, EC 2.4.2.10
   Orotidine 5'-phosphate + Diphosphate ⇌ Orotate + 5-Phospho-alpha-D-ribose 1-diphosphate  (cytosol)
   Genes: WP_093277692.1

6. Glutamine phosphoribosyldiphosphate amidotransferase, EC 2.4.2.14
   L-Glutamine + H2O + 5-Phospho-alpha-D-ribose 1-diphosphate → L-Glutamate + Diphosphate + 5-Phospho-beta-D-ribosylamine  (cytosol)
   Genes: WP_093277207.1

7. Phosphoribosylglycinamide synthase, EC 6.3.4.13
   ATP + Glycine + 5-Phospho-beta-D-ribosylamine ⇌ ADP + N1-(5-Phospho-D-ribosyl)glycinamide + H+ + Phosphate  (cytosol)
   Genes: WP_093278469.1

8. Phosphoribosylglycinamide formyltransferase, EC 2.1.2.2
   10-Formyltetrahydrofolate + N1-(5-Phospho-D-ribosyl)glycinamide ⇌ N2-Formyl-N1-(5-phospho-D-ribosyl)glycinamide + H+ + 5,6,7,8-Tetrahydrofolate  (cytosol)
   Genes: WP_093268586.1

9. Phosphoribosylformylglycinamidine synthase, EC 6.3.5.3
   ATP + N2-Formyl-N1-(5-phospho-D-ribosyl)glycinamide + L-Glutamine + H2O → ADP + 2-(Formamido)-N1-(5-phospho-D-ribosyl)acetamidine + L-Glutamate + H+ + Phosphate  (cytosol)
   Genes: WP_093268576.1

10. Phosphoribosylaminoimidazole synthase, EC 6.3.3.1
   ATP + 2-(Formamido)-N1-(5-phospho-D-ribosyl)acetamidine → ADP + 5-amino-1-(5-phospho-D-ribosyl)imidazole + 2 H+ + Phosphate  (cytosol)
   Genes: WP_093268588.1

11. Phosphoribosylaminoimidazolecarboxamide formyltransferase, EC 2.1.2.3
   10-Formyltetrahydrofolate + 5-Amino-1-(5-Phospho-D-ribosyl)imidazole-4-carboxamide ⇌ 5-Formamido-1-(5-phospho-D-ribosyl)imidazole-4-carboxamide + 5,6,7,8-Tetrahydrofolate  (cytosol)
   Genes: WP_093278467.1

12. IMP cyclohydrolase, EC 3.5.4.10
   H2O + IMP ⇌ 5-Formamido-1-(5-phospho-D-ribosyl)imidazole-4-carboxamide  (cytosol)
   Genes: WP_093278467.1

13. GAR transformylase-T, EC 2.1.2.-
   ATP + Formate + N1-(5-Phospho-D-ribosyl)glycinamide → ADP + N2-Formyl-N1-(5-phospho-D-ribosyl)glycinamide + H+ + Phosphate  (cytosol)
   Genes: WP_093271006.1

14. Dihydroorotic acid (menaquinone-8)
   (S)-Dihydroorotate + Menaquinone 8 → Menaquinol 8 + Orotate  (cytosol)
   Genes: WP_093270794.1

15. Orotidine-5'-phosphate decarboxylase, EC 4.1.1.23
   H+ + Orotidine 5'-phosphate → CO2 + UMP  (cytosol)
   Genes: WP_093271912.1

16. Phosphoribosylaminoimidazolesuccinocarboxamide synthase, EC 6.3.2.6
   5-amino-1-(5-phospho-D-ribosyl)imidazole-4-carboxylate + L-Aspartate + ATP → (S)-2-[5-Amino-1-(5-phospho-D-ribosyl)imidazole-4-carboxamido]succinate + ADP + H+ + Phosphate  (cytosol)
   Genes: WP_093271043.1 or WP_093275258.1

17. Adenylosuccinate lyase, EC 4.3.2.2
   (S)-2-[5-Amino-1-(5-phospho-D-ribosyl)imidazole-4-carboxamido]succinate ⇌ 5-Amino-1-(5-Phospho-D-ribosyl)imidazole-4-carboxamide + Fumarate  (cytosol)
   Genes: WP_093268961.1

18. Adenylsuccinate lyase, EC 4.3.2.2
   N6-(1,2-Dicarboxyethyl)-AMP ⇌ AMP + Fumarate  (cytosol)
   Genes: WP_093268961.1

19. Adenylosuccinate synthase, EC 6.3.4.4
   L-Aspartate + GTP + IMP → N6-(1,2-Dicarboxyethyl)-AMP + GDP + 2 H+ + Phosphate  (cytosol)
   Genes: WP_093278426.1

20. GMP reductase, EC 1.7.1.7
   GMP + 2 H+ + NADPH → IMP + NADP+ + Ammonium  (cytosol)
   Genes: WP_093279043.1

21. IMP dehydrogenase, EC 1.1.1.205
   H2O + IMP + NAD+ → H+ + NADH + Xanthosine 5'-phosphate  (cytosol)
   Genes: WP_093268439.1 or WP_093269447.1 or WP_093270061.1

22. GMP synthase, EC 6.3.5.2
   ATP + Ammonium + Xanthosine 5'-phosphate → AMP + GMP + 2 H+ + Diphosphate  (cytosol)
   Genes: WP_093275057.1 or WP_093276434.1

23. GMP synthase, EC 6.3.5.2
   ATP + L-Glutamine + H2O + Xanthosine 5'-phosphate → AMP + L-Glutamate + GMP + 2 H+ + Diphosphate  (cytosol)
   Genes: WP_093268441.1 or WP_093269601.1 or WP_093275057.1 or WP_093276434.1

Genes: WP_093268961.1, WP_093278426.1, WP_093278467.1, WP_093274479.1, WP_093274477.1, WP_093268066.1, WP_093270794.1, WP_093279064.1, WP_093268586.1, WP_093271006.1, WP_093277207.1, WP_093279043.1, WP_093275057.1, WP_093276434.1, WP_093268441.1, WP_093269601.1, WP_093268439.1, WP_093269447.1, WP_093270061.1, WP_093271912.1, WP_093277692.1, WP_093278469.1, WP_093268588.1, WP_093271043.1, WP_093275258.1, WP_093268576.1